Organism: Galdieria sulphuraria
Source: MapMan bin assignment (Mercator4 X4, Ensembl Plants 39)

Genes assigned to this bin (1):
- Gasu_30730 (transcription regulator)

MapMan bin: RNA biosynthesis > RNA polymerase II-dependent transcription > MEDIATOR transcription co-activator complex > head module > MED6 component
Identifier: 15.3.6.1.1
Parent bin: RNA biosynthesis > RNA polymerase II-dependent transcription > MEDIATOR transcription co-activator complex > head module
